One subsystem of Path2Models BMID000000141305, a genome-scale metabolic model of Laccaria bicolor (strain S238N-H82 / ATCC MYA-4686): 33 reactions and 30 genes.
The model assigns no subsystems; reactions are grouped by the KEGG pathway of their KEGG reaction, so a group may be only a fragment of its pathway. Arrows are two-way because the pipeline did not curate directions.

reaction | equation | compartment | EC | gene rule | PMID
succinyl-CoA:acetoacetate CoA-transferase | acetoacetate + succinyl-CoA(5-) <=> acetoacetyl-CoA(4-) + succinate(2-) | intracellular | 2.8.3.5 | LACBIDRAFT_324861 | -
Acetyl-CoA:acetyl-CoA C-acetyltransferase | CoA + acetoacetyl-CoA(4-) <=> 2 acetyl-CoA(4-) | intracellular | 2.3.1.16, 2.3.1.9 | THIK-5 [LACBIDRAFT_311721] | -
acetyl-CoA:acetoacetyl-CoA C-acetyltransferase (thioester-hydrolysing, carboxymethyl-forming) | H(+) + CoA + (3S)-3-hydroxy-3-methylglutaryl-CoA(5-) <=> acetoacetyl-CoA(4-) + H2O + acetyl-CoA(4-) | intracellular | 2.3.3.10, 4.1.3.5 | LACBIDRAFT_182480 or LACBIDRAFT_254737 | -
(S)-3-hydroxy-3-methylglutaryl-CoA acetoacetate-lyase (acetyl-CoA-forming) | acetoacetate + acetyl-CoA(4-) <=> (3S)-3-hydroxy-3-methylglutaryl-CoA(5-) | intracellular | 4.1.3.4 | LACBIDRAFT_247997 | -
(S)-3-Hydroxy-3-methylglutaryl-CoA hydro-lyase (trans-3-methylglutaconyl-CoA-forming) | H2O + 3-methylglutaconyl-CoA <=> (3S)-3-hydroxy-3-methylglutaryl-CoA(5-) | intracellular | 4.2.1.18 | ECH-4 [LACBIDRAFT_245955] | -
acetyl-CoA:propanoyl-CoA 2-C-acetyltransferase | CoA + 2-methylacetoacetyl-CoA(4-) <=> acetyl-CoA(4-) + propionyl-CoA(4-) | intracellular | 2.3.1.16, 2.3.1.9 | THIK-1 [LACBIDRAFT_185981] | -
(S)-Methylmalonate semialdehyde:NAD+ oxidoreductase (CoA-propanoylating) | CoA + NAD(+) + (S)-methylmalonate semialdehyde <=> NADH(2-) + CO(2) + propionyl-CoA(4-) | intracellular | 1.2.1.27 | LACBIDRAFT_301007 | -
R07603 | 2 H(+) + (S)-3-methyl-2-oxovalerate + Thiamine diphosphate <=> CO(2) + 2-Methyl-1-hydroxybutyl-TPP | intracellular | 1.2.4.4 | LACBIDRAFT_230442 or LACBIDRAFT_319398 or LACBIDRAFT_182385 or LACBIDRAFT_303987 | -
R07604 | H(+) + [Dihydrolipoyllysine-residue (2-methylpropanoyl)transferase] S-(2-methylbutanoyl)dihydrolipoyllysine + Thiamine diphosphate <=> 2-Methyl-1-hydroxybutyl-TPP + Enzyme N6-(lipoyl)lysine | intracellular | 1.2.4.4 | LACBIDRAFT_230442 or LACBIDRAFT_319398 or LACBIDRAFT_182385 or LACBIDRAFT_303987 | -
enzyme N6-(dihydrolipoyl)lysine:NAD+ oxidoreductase | H(+) + NADH(2-) + Enzyme N6-(lipoyl)lysine <=> dihydrolipoylprotein + NAD(+) | intracellular | 1.8.1.4 | LACBIDRAFT_182385 or LACBIDRAFT_245492 or LACBIDRAFT_384857 or LACBIDRAFT_230442 or LACBIDRAFT_303987 or LACBIDRAFT_319398 or LACBIDRAFT_188370 or LACBIDRAFT_188842 or LACBIDRAFT_298422 or LACBIDRAFT_378984 | -
(S)-2-methylbutanoyl-CoA:enzyme N6-(dihydrolipoyl)lysine S-(2-methylbutanoyl)transferase | dihydrolipoylprotein + 2-methylbutanoyl-CoA <=> CoA + [Dihydrolipoyllysine-residue (2-methylpropanoyl)transferase] S-(2-methylbutanoyl)dihydrolipoyllysine | intracellular | 2.3.1.168 | LACBIDRAFT_303987 or LACBIDRAFT_182385 or LACBIDRAFT_230442 or LACBIDRAFT_319398 | -
2-methylpropanoyl-CoA:enzyme N6-(dihydrolipoyl)lysine S-(2-methylpropanoyl)transferase | dihydrolipoylprotein + isobutyryl-CoA <=> CoA + [Dihydrolipoyllysine-residue (2-methylpropanoyl)transferase] S-(2-methylpropanoyl)dihydrolipoyllysine | intracellular | 2.3.1.168 | LACBIDRAFT_303987 | -
R07600 | H(+) + [Dihydrolipoyllysine-residue (2-methylpropanoyl)transferase] S-(2-methylpropanoyl)dihydrolipoyllysine + Thiamine diphosphate <=> 2-Methyl-1-hydroxypropyl-TPP + Enzyme N6-(lipoyl)lysine | intracellular | 1.2.4.4 | LACBIDRAFT_230442 or LACBIDRAFT_319398 | -
R07599 | 2 H(+) + 3-methyl-2-oxobutanoate + Thiamine diphosphate <=> CO(2) + 2-Methyl-1-hydroxypropyl-TPP | intracellular | 1.2.4.4 | LACBIDRAFT_230442 or LACBIDRAFT_319398 | -
R07601 | 2 H(+) + 4-methyl-2-oxopentanoate + Thiamine diphosphate <=> CO(2) + 3-Methyl-1-hydroxybutyl-TPP | intracellular | 1.2.4.4 | LACBIDRAFT_230442 or LACBIDRAFT_319398 | -
R07602 | H(+) + [Dihydrolipoyllysine-residue (2-methylpropanoyl)transferase] S-(3-methylbutanoyl)dihydrolipoyllysine + Thiamine diphosphate <=> 3-Methyl-1-hydroxybutyl-TPP + Enzyme N6-(lipoyl)lysine | intracellular | 1.2.4.4 | LACBIDRAFT_230442 or LACBIDRAFT_319398 | -
3-methylbutanoyl-CoA:enzyme N6-(dihydrolipoyl)lysine S-(3-methylbutanoyl)transferase | dihydrolipoylprotein + isovaleryl-CoA <=> CoA + [Dihydrolipoyllysine-residue (2-methylpropanoyl)transferase] S-(3-methylbutanoyl)dihydrolipoyllysine | intracellular | 2.3.1.168 | LACBIDRAFT_303987 | -
(S)-Methylmalonate semialdehyde:NAD+ oxidoreductase | H2O + NAD(+) + (S)-methylmalonate semialdehyde <=> 2 H(+) + NADH(2-) + methylmalonate(2-) | intracellular | 1.2.1.3 | LACBIDRAFT_188764 or LACBIDRAFT_191009 or LACBIDRAFT_248281 or LACBIDRAFT_256254 | -
3-Hydroxy-2-methylpropanoate:NAD+ oxidoreductase | 3-hydroxy-2-isobutyrate + NAD(+) <=> H(+) + NADH(2-) + (S)-methylmalonate semialdehyde | intracellular | 1.1.1.31, 1.1.1.35 | LACBIDRAFT_316080 | -
L-leucine:NAD+ oxidoreductase (deaminating) | H(+) + NADH(2-) + NH4(+) + 4-methyl-2-oxopentanoate <=> L-leucine zwitterion + H2O + NAD(+) | intracellular | 1.4.1.9 | LACBIDRAFT_181461 | -
L-Leucine:2-oxoglutarate aminotransferase | 4-methyl-2-oxopentanoate + L-glutamate <=> L-leucine zwitterion + 2-oxoglutarate | intracellular | 2.6.1.42, 2.6.1.6, 2.6.1.67 | LACBIDRAFT_181461 | -
L-Valine:2-oxoglutarate aminotransferase | 3-methyl-2-oxobutanoate + L-glutamate <=> L-valine zwitterion + 2-oxoglutarate | intracellular | 2.6.1.42, 2.6.1.6 | LACBIDRAFT_181461 | -
L-Isoleucine:2-oxoglutarate aminotransferase | 2-oxoglutarate + L-isoleucine zwitterion <=> (S)-3-methyl-2-oxovalerate + L-glutamate | intracellular | 2.6.1.42, 2.6.1.67 | LACBIDRAFT_181461 | -
L-Isoleucine:oxygen oxidoreductase (deaminating) | H2O + L-isoleucine zwitterion + dioxygen <=> NH4(+) + hydrogen peroxide + (S)-3-methyl-2-oxovalerate | intracellular | 1.4.3.2 | LACBIDRAFT_181461 | -
L-Valine:NAD+ oxidoreductase(deaminating) | H(+) + NADH(2-) + NH4(+) + 3-methyl-2-oxobutanoate <=> L-valine zwitterion + H2O + NAD(+) | intracellular | 1.4.1.23, 1.4.1.9 | LACBIDRAFT_181461 | -
3-Methylcrotonoyl-CoA:carbon-dioxide ligase (ADP-forming) | H(+) + ADP + phosphate + 3-methylglutaconyl-CoA <=> ATP + 3-methylbut-2-enoyl-CoA + bicarbonate | intracellular | 6.4.1.4 | MCCA [LACBIDRAFT_243007] or LACBIDRAFT_311566 | -
3-Hydroxyisopentyl-CoA hydro-lyase | H2O + 3-methylbut-2-enoyl-CoA <=> 3-hydroxyisovaleryl-CoA | intracellular | 4.2.1.17 | ECH-3 [LACBIDRAFT_234621] | -
3-methylbutanoyl-CoA:(acceptor) 2,3-oxidoreductase | H(+) + isovaleryl-CoA + FAD <=> H(+) + FADH2 + 3-methylbut-2-enoyl-CoA | intracellular | 1.3.8.4, 1.3.8.7, 1.3.99.10, 1.3.99.3 | IVD [LACBIDRAFT_182156] or LACBIDRAFT_305700 | -
(2S,3S)-3-Hydroxy-2-methylbutanoyl-CoA hydro-liase | H2O + 2-methylbut-2-enoyl-CoA <=> (2S,3S)-3-hydroxy-2-methylbutanoyl-CoA(4-) | intracellular | 4.2.1.17 | ECH-3 [LACBIDRAFT_234621] | -
(S)-3-Hydroxyisobutyryl-CoA hydro-lyase | H2O + methacrylyl-CoA <=> (S)-3-hydroxyisobutyryl-CoA | intracellular | 4.2.1.17 | ECH-3 [LACBIDRAFT_234621] | -
(S)-3-Hydroxyisobutyryl-CoA hydrolase | H2O + (S)-3-hydroxyisobutyryl-CoA <=> H(+) + CoA + 3-hydroxy-2-isobutyrate | intracellular | 3.1.2.4 | LACBIDRAFT_292320 | -
2-methylpropanoyl-CoA:(acceptor) 2,3-oxidoreductase | AH2 + methacrylyl-CoA <=> isobutyryl-CoA + an oxidized electron acceptor | intracellular | 1.3.8.1, 1.3.8.7, 1.3.99.-, 1.3.99.12 | LACBIDRAFT_305700 | -
(S)-2-methylbutanoyl-CoA:acceptor 2,3-oxidoreductase | AH2 + 2-methylbut-2-enoyl-CoA <=> 2-methylbutanoyl-CoA + an oxidized electron acceptor | intracellular | 1.3.8.1, 1.3.8.7, 1.3.99.12, 1.3.99.2, 1.3.99.3 | LACBIDRAFT_305700 | -

Genes: LACBIDRAFT_182385, LACBIDRAFT_245492, LACBIDRAFT_384857, LACBIDRAFT_230442, LACBIDRAFT_303987, LACBIDRAFT_319398, LACBIDRAFT_188370, LACBIDRAFT_188842, LACBIDRAFT_298422, LACBIDRAFT_378984, THIK-5, LACBIDRAFT_182480, LACBIDRAFT_254737, LACBIDRAFT_247997, LACBIDRAFT_324861, ECH-4, MCCA, LACBIDRAFT_311566, ECH-3, IVD, LACBIDRAFT_305700, LACBIDRAFT_181461, THIK-1, LACBIDRAFT_188764, LACBIDRAFT_191009, LACBIDRAFT_248281, LACBIDRAFT_256254, LACBIDRAFT_301007, LACBIDRAFT_316080, LACBIDRAFT_292320

Subsystem: Valine, leucine and isoleucine degradation